A KEGG organism pathway
Organism: Cellulomonas wangsupingiae (Prokaryotes > Bacteria > Actinomycetota > Cellulomonas)
Projected from a reference pathway through KEGG orthologs, so not all of it need apply to this organism.

## Reaction sequence 1
1. alpha-D-Glucose => alpha-D-Glucose 6-phosphate. ATP + alpha-D-Glucose <=> ADP + alpha-D-Glucose 6-phosphate (R01786, EC 2.7.1.2). Catalysed by glucokinase: NP075_06640, NP075_10910. Alternatively: Polyphosphate + alpha-D-Glucose <=> Polyphosphate + alpha-D-Glucose 6-phosphate (R02189, EC 2.7.1.63). Catalysed by polyphosphate glucokinase: NP075_11180, NP075_13655.
2. alpha-D-Glucose 6-phosphate <=> D-Fructose 6-phosphate (R13199, EC 5.3.1.9). Catalysed by glucose-6-phosphate isomerase: pgi (NP075_06600).
3. D-Fructose 6-phosphate => D-Fructose 1,6-bisphosphate. ATP + D-Fructose 6-phosphate <=> ADP + D-Fructose 1,6-bisphosphate (R00756, EC 2.7.1.11). Catalysed by ATP-dependent phosphofructokinase / diphosphate-dependent phosphofructokinase: NP075_10260, NP075_18135.
4. D-Fructose 1,6-bisphosphate <=> Glycerone phosphate + D-Glyceraldehyde 3-phosphate (R01068, EC 4.1.2.13). Catalysed by fructose-bisphosphate aldolase, class II: fbaA (NP075_15560).
5. Glycerone phosphate <=> D-Glyceraldehyde 3-phosphate. D-Glyceraldehyde 3-phosphate <=> Glycerone phosphate (R01015, EC 5.3.1.1). Catalysed by triosephosphate isomerase (TIM): tpiA (NP075_10160).
6. D-Glyceraldehyde 3-phosphate <=> 3-Phospho-D-glyceroyl phosphate. D-Glyceraldehyde 3-phosphate + Orthophosphate + NAD+ <=> 3-Phospho-D-glyceroyl phosphate + NADH + H+ (R01061, EC 1.2.1.12). Catalysed by glyceraldehyde 3-phosphate dehydrogenase (phosphorylating): gap (NP075_10170).
7. 3-Phospho-D-glyceroyl phosphate <=> 3-Phospho-D-glycerate. ATP + 3-Phospho-D-glycerate <=> ADP + 3-Phospho-D-glyceroyl phosphate (R01512, EC 2.7.2.3). Catalysed by phosphoglycerate kinase: NP075_10165.
8. 3-Phospho-D-glycerate <=> 2-Phospho-D-glycerate. 2-Phospho-D-glycerate <=> 3-Phospho-D-glycerate (R01518, EC 5.4.2.11). Catalysed by 2,3-bisphosphoglycerate-dependent phosphoglycerate mutase: NP075_03315.
9. 2-Phospho-D-glycerate <=> Phosphoenolpyruvate. 2-Phospho-D-glycerate <=> Phosphoenolpyruvate + H2O (R00658, EC 4.2.1.11). Catalysed by enolase 1/2/3: eno (NP075_04690).
10. Phosphoenolpyruvate => Pyruvate. ATP + Pyruvate <=> ADP + Phosphoenolpyruvate (R00200, EC 2.7.1.40). Catalysed by pyruvate kinase: pyk (NP075_10370).

## Reaction sequence 2
1. Pyruvate + Thiamin diphosphate => 2-(alpha-Hydroxyethyl)thiamine diphosphate. Pyruvate + Thiamin diphosphate <=> 2-(alpha-Hydroxyethyl)thiamine diphosphate + CO2 (R00014, EC 1.2.4.1). Catalysed by pyruvate dehydrogenase E1 component: aceE (NP075_11305).
2. 2-(alpha-Hydroxyethyl)thiamine diphosphate + Enzyme N6-(lipoyl)lysine <=> [Dihydrolipoyllysine-residue acetyltransferase] S-acetyldihydrolipoyllysine + Thiamin diphosphate (R03270, EC 1.2.4.1). Catalysed by pyruvate dehydrogenase E1 component: aceE.
3. [Dihydrolipoyllysine-residue acetyltransferase] S-acetyldihydrolipoyllysine <=> Acetyl-CoA + Enzyme N6-(dihydrolipoyl)lysine. Acetyl-CoA + Enzyme N6-(dihydrolipoyl)lysine <=> CoA + [Dihydrolipoyllysine-residue acetyltransferase] S-acetyldihydrolipoyllysine (R02569, EC 2.3.1.12). Catalysed by pyruvate dehydrogenase E2 component (dihydrolipoyllysine-residue acetyltransferase): sucB (NP075_11075).
  Alternative to steps 1-3: Pyruvate => Acetyl-CoA. Pyruvate + CoA + NAD+ <=> Acetyl-CoA + CO2 + NADH + H+ (R00209, EC 1.2.1.104). Catalysed by pyruvate dehydrogenase E1 component: aceE; dihydrolipoyl dehydrogenase: lpdA (NP075_11070); pyruvate dehydrogenase E2 component (dihydrolipoyllysine-residue acetyltransferase): sucB.
4. Enzyme N6-(dihydrolipoyl)lysine <=> Enzyme N6-(lipoyl)lysine. Enzyme N6-(dihydrolipoyl)lysine + NAD+ <=> Enzyme N6-(lipoyl)lysine + NADH + H+ (R07618, EC 1.8.1.4). Catalysed by dihydrolipoyl dehydrogenase: lpdA.

## Reaction sequence 3 (genes listed for only part of it)
1. Oxaloacetate => Phosphoenolpyruvate. GTP + Oxaloacetate <=> GDP + Phosphoenolpyruvate + CO2 (R00431, EC 4.1.1.32). Catalysed by phosphoenolpyruvate carboxykinase (GTP): NP075_00220. Alternatively: ITP + Oxaloacetate <=> IDP + Phosphoenolpyruvate + CO2 (R00726, EC 4.1.1.32). Catalysed by phosphoenolpyruvate carboxykinase (GTP): NP075_00220.
2. Phosphoenolpyruvate <=> 2-Phospho-D-glycerate. Reaction R00658 (eno), as in step 9 of reaction sequence 1.
3. 2-Phospho-D-glycerate <=> 3-Phospho-D-glycerate. Reaction R01518 (NP075_03315), as in step 8 of reaction sequence 1.
4. 3-Phospho-D-glycerate <=> 3-Phospho-D-glyceroyl phosphate. Reaction R01512 (NP075_10165), as in step 7 of reaction sequence 1.
5. 3-Phospho-D-glyceroyl phosphate <=> D-Glyceraldehyde 3-phosphate. Reaction R01061 (gap), as in step 6 of reaction sequence 1.
6. D-Glyceraldehyde 3-phosphate <=> Glycerone phosphate. Reaction R01015 (tpiA), as in step 5 of reaction sequence 1.
7. Glycerone phosphate + D-Glyceraldehyde 3-phosphate <=> D-Fructose 1,6-bisphosphate. Reaction R01068 (fbaA), as in step 4 of reaction sequence 1.
8. D-Fructose 1,6-bisphosphate => D-Fructose 6-phosphate. Reaction R00762. No gene is listed for this step.

## Further reactions
  alpha-D-Glucose <=> beta-D-Glucose (R01602, EC 5.1.3.3). Catalysed by aldose 1-epimerase: NP075_00735, NP075_06205.
  beta-D-Glucose => beta-D-Glucose 6-phosphate. ATP + beta-D-Glucose <=> ADP + beta-D-Glucose 6-phosphate (R01600, EC 2.7.1.2). Catalysed by glucokinase: NP075_06640, NP075_10910.
  beta-D-Glucose => beta-D-Glucose 6-phosphate. Polyphosphate + beta-D-Glucose <=> Polyphosphate + beta-D-Glucose 6-phosphate (R02187, EC 2.7.1.63). Catalysed by polyphosphate glucokinase: NP075_11180, NP075_13655.
  alpha-D-Glucose 6-phosphate <=> beta-D-Glucose 6-phosphate (R02739, EC 5.3.1.9). Catalysed by glucose-6-phosphate isomerase: pgi.
  alpha-D-Glucose 6-phosphate <=> beta-D-Fructose 6-phosphate (R02740, EC 5.3.1.9). Catalysed by glucose-6-phosphate isomerase: pgi.
  D-Fructose 6-phosphate <=> D-Fructose 1,6-bisphosphate. Diphosphate + D-Fructose 6-phosphate <=> Orthophosphate + D-Fructose 1,6-bisphosphate (R00764, EC 2.7.1.90). Catalysed by diphosphate-dependent phosphofructokinase: NP075_10895; ATP-dependent phosphofructokinase / diphosphate-dependent phosphofructokinase: NP075_10260, NP075_18135.
  Pyruvate <=> Phosphoenolpyruvate. ATP + Pyruvate + Orthophosphate <=> AMP + Phosphoenolpyruvate + Diphosphate (R00206, EC 2.7.9.1). Catalysed by pyruvate, orthophosphate dikinase: ppdK (NP075_11610).
  Acetyl-CoA => Acetate. ATP + Acetate + CoA <=> ADP + Acetyl-CoA + Orthophosphate (R00229, EC 6.2.1.13). Catalysed by acetate---CoA ligase (ADP-forming): NP075_01925.
  Acetate => Acetyl-CoA. ATP + Acetate + CoA <=> AMP + Diphosphate + Acetyl-CoA (R00235, EC 6.2.1.1). Catalysed by acetyl-CoA synthetase: acs (NP075_06970), acs (NP075_14590).
  (S)-Lactate <=> Pyruvate. (S)-Lactate + NAD+ <=> Pyruvate + NADH + H+ (R00703, EC 1.1.1.27). Catalysed by L-lactate dehydrogenase: NP075_08000.
  Ethanol <=> Acetaldehyde. Ethanol + NAD+ <=> Acetaldehyde + NADH + H+ (R00754, EC 1.1.1.1). Catalysed by acetaldehyde dehydrogenase / alcohol dehydrogenase: adhE (NP075_05360).
  D-Glucose 1-phosphate <=> alpha-D-Glucose 6-phosphate (R00959, EC 5.4.2.2). Catalysed by phosphoglucomutase: pgm (NP075_16985).
  D-Glucose => alpha-D-Glucose 6-phosphate. Protein N(pi)-phospho-L-histidine + D-Glucose <=> Protein histidine + alpha-D-Glucose 6-phosphate (R02738, EC 2.7.1.199). Catalysed by sugar PTS system EIIA component: NP075_06890.
  Salicin => Salicin 6-phosphate. Protein N(pi)-phospho-L-histidine + Salicin <=> Protein histidine + Salicin 6-phosphate (R04394, EC 2.7.1.-). Catalysed by sugar PTS system EIIA component: NP075_06890.
  Arbutin => Arbutin 6-phosphate. Protein N(pi)-phospho-L-histidine + Arbutin <=> Protein histidine + Arbutin 6-phosphate (R05132, EC 2.7.1.-). Catalysed by sugar PTS system EIIA component: NP075_06890.

## Compounds on the reference map, across all species
Pyruvate; Acetyl-CoA; D-Glucose; Acetate; Oxaloacetate; Thiamin diphosphate; Phosphoenolpyruvate; Acetaldehyde; D-Fructose 6-phosphate; D-Glucose 1-phosphate; Glycerone phosphate; D-Glyceraldehyde 3-phosphate; (S)-Lactate; 3-Phospho-D-glycerate; beta-D-Glucose; 3-Phospho-D-glyceroyl phosphate; alpha-D-Glucose; D-Fructose 1,6-bisphosphate; Ethanol; 2-Phospho-D-glycerate; alpha-D-Glucose 6-phosphate; 2,3-Bisphospho-D-glycerate; beta-D-Glucose 6-phosphate; Salicin; 2-(alpha-Hydroxyethyl)thiamine diphosphate; Arbutin; Arbutin 6-phosphate; Salicin 6-phosphate; Enzyme N6-(lipoyl)lysine; Enzyme N6-(dihydrolipoyl)lysine; [Dihydrolipoyllysine-residue acetyltransferase] S-acetyldihydrolipoyllysine

The pathway described above: Glycolysis / Gluconeogenesis - Cellulomonas wangsupingiae
KEGG pathway cwn00010
Class: Metabolism > Carbohydrate metabolism

Glycolysis is the process of converting glucose into pyruvate and generating small amounts of ATP (energy) and NADH (reducing power). It is a central pathway that produces important precursor metabolites: six-carbon compounds of glucose-6P and fructose-6P and three-carbon compounds of glycerone-P, glyceraldehyde-3P, glycerate-3P, phosphoenolpyruvate, and pyruvate. Acetyl-CoA, another important precursor metabolite, is produced by oxidative decarboxylation of pyruvate. When the enzyme genes of this pathway are examined in completely sequenced genomes, the reaction steps of three-carbon compounds from glycerone-P to pyruvate form a conserved core module, which is found in almost all organisms and which sometimes contains operon structures in bacterial genomes. Gluconeogenesis is a synthesis pathway of glucose from noncarbohydrate precursors. It is essentially a reversal of glycolysis with minor variations of alternative paths.

## Modules complete in this genome
  Glycolysis, core module involving three-carbon compounds (M00002)
  Glycolysis (Embden-Meyerhof pathway), glucose => pyruvate (M00001)
  Pyruvate oxidation, pyruvate => acetyl-CoA (M00307)

## Related pathways
  Citrate cycle (TCA cycle); Pentose phosphate pathway; Starch and sucrose metabolism; Pyruvate metabolism; Propanoate metabolism; Carbon fixation by Calvin cycle
